A KEGG organism pathway
Organism: Metabacillus elymi (Prokaryotes > Bacteria > Bacilli > Metabacillus)
Genes are placed on KEGG's reference pathway by orthology. The organism may not use every step.

## Reaction sequence 1
1. L-Valine <=> 3-Methyl-2-oxobutanoic acid. L-Valine + 2-Oxoglutarate <=> 3-Methyl-2-oxobutanoic acid + L-Glutamate (R01214, EC 2.6.1.42). Catalysed by branched-chain amino acid aminotransferase: HUW50_25030.
2. 3-Methyl-2-oxobutanoic acid => 2-Dehydropantoate. 5,10-Methylenetetrahydrofolate + 3-Methyl-2-oxobutanoic acid + H2O <=> Tetrahydrofolate + 2-Dehydropantoate (R01226, EC 2.1.2.11). Catalysed by 3-methyl-2-oxobutanoate hydroxymethyltransferase: panB (HUW50_26150).
3. 2-Dehydropantoate <=> (R)-Pantoate. (R)-Pantoate + NADP+ <=> 2-Dehydropantoate + NADPH + H+ (R02472, EC 1.1.1.169). Catalysed by 2-dehydropantoate 2-reductase: HUW50_19225.
4. New starting compound: L-Aspartate => beta-Alanine. L-Aspartate <=> beta-Alanine + CO2 (R00489, EC 4.1.1.11). Catalysed by aspartate 1-decarboxylase: panD (HUW50_26140).
5. (R)-Pantoate + beta-Alanine => Pantothenate. ATP + (R)-Pantoate + beta-Alanine <=> AMP + Diphosphate + Pantothenate (R02473, EC 6.3.2.1). Catalysed by pantoate--beta-alanine ligase: HUW50_26145.

## Reaction sequence 2
1. Pantothenate => D-4'-Phosphopantothenate. ATP + Pantothenate <=> ADP + D-4'-Phosphopantothenate (R03018, EC 2.7.1.33). Catalysed by type III pantothenate kinase: HUW50_09605.
2. D-4'-Phosphopantothenate => (R)-4'-Phosphopantothenoyl-L-cysteine. CTP + D-4'-Phosphopantothenate + L-Cysteine <=> CMP + Diphosphate + (R)-4'-Phosphopantothenoyl-L-cysteine (R04231, EC 6.3.2.5). Catalysed by phosphopantothenoylcysteine decarboxylase / phosphopantothenate---cysteine ligase: coaBC (HUW50_19535).
3. (R)-4'-Phosphopantothenoyl-L-cysteine => Pantetheine 4'-phosphate. (R)-4'-Phosphopantothenoyl-L-cysteine <=> Pantetheine 4'-phosphate + CO2 (R03269, EC 4.1.1.36). Catalysed by phosphopantothenoylcysteine decarboxylase / phosphopantothenate---cysteine ligase: coaBC.
4. Pantetheine 4'-phosphate <=> Dephospho-CoA. ATP + Pantetheine 4'-phosphate <=> Diphosphate + Dephospho-CoA (R03035, EC 2.7.7.3). Catalysed by pantetheine-phosphate adenylyltransferase: coaD (HUW50_19170).
5. Dephospho-CoA => CoA. ATP + Dephospho-CoA <=> ADP + CoA (R00130, EC 2.7.1.24). Catalysed by dephospho-CoA kinase: HUW50_02125.

## Reaction sequence 3
1. Uracil <=> 5,6-Dihydrouracil. 5,6-Dihydrouracil + NAD+ <=> Uracil + NADH + H+ (R00977, EC 1.3.1.1). Catalysed by dihydropyrimidine dehydrogenase (NAD+) subunit PreT: HUW50_24020; dihydropyrimidine dehydrogenase (NAD+) subunit PreA: preA (HUW50_24015).
2. 5,6-Dihydrouracil => 3-Ureidopropionate. 5,6-Dihydrouracil + H2O <=> 3-Ureidopropionate (R02269, EC 3.5.2.2). Catalysed by dihydropyrimidinase: hydA (HUW50_24010).
3. 3-Ureidopropionate => beta-Alanine. 3-Ureidopropionate + H2O <=> beta-Alanine + CO2 + Ammonia (R00905, EC 3.5.1.6). Catalysed by beta-ureidopropionase: HUW50_24025.
4. New starting compound: Thymine => (R)-5,6-Dihydrothymine. (R)-5,6-Dihydrothymine + NAD+ <=> Thymine + NADH + H+ (R11026, EC 1.3.1.1). Catalysed by dihydropyrimidine dehydrogenase (NAD+) subunit PreT: HUW50_24020; dihydropyrimidine dehydrogenase (NAD+) subunit PreA: preA.
5. (R)-5,6-Dihydrothymine => (R)-3-Ureidoisobutyrate. (R)-5,6-Dihydrothymine + H2O <=> (R)-3-Ureidoisobutyrate (R03055, EC 3.5.2.2). Catalysed by dihydropyrimidinase: hydA.
6. (R)-3-Ureidoisobutyrate => (R)-3-Amino-2-methylpropanoate. (R)-3-Ureidoisobutyrate + H2O <=> (R)-3-Amino-2-methylpropanoate + CO2 + Ammonia (R04666, EC 3.5.1.6). Catalysed by beta-ureidopropionase: HUW50_24025.

## Further reactions
  3-Aminopropanal => beta-Alanine. 3-Aminopropanal + NAD+ + H2O <=> beta-Alanine + NADH + H+ (R00904, EC 1.2.1.3). Catalysed by aldehyde dehydrogenase (NAD+): HUW50_05340.
  CoA + Apo-[acyl-carrier protein] => Acyl-carrier protein + Adenosine 3',5'-bisphosphate. CoA + Apo-[acyl-carrier protein] <=> Adenosine 3',5'-bisphosphate + Acyl-carrier protein (R01625, EC 2.7.8.7). Catalysed by holo-[acyl-carrier protein] synthase: HUW50_10545.
  Pyruvate => (S)-2-Acetolactate. (S)-2-Acetolactate + CO2 <=> 2 Pyruvate (R00226, EC 2.2.1.6). Catalysed by acetolactate synthase I/II/III large subunit: ilvB (HUW50_01880), HUW50_05540, HUW50_17865; acetolactate synthase I/III small subunit: ilvN (HUW50_01875).
  (S)-2-Acetolactate => (R)-2,3-Dihydroxy-3-methylbutanoate. (R)-2,3-Dihydroxy-3-methylbutanoate + NADP+ <=> (S)-2-Acetolactate + NADPH + H+ (R04439, EC 1.1.1.86). Catalysed by ketol-acid reductoisomerase: ilvC (HUW50_01870).
  (R)-2,3-Dihydroxy-3-methylbutanoate => 3-Methyl-2-oxobutanoic acid. (R)-2,3-Dihydroxy-3-methylbutanoate <=> 3-Methyl-2-oxobutanoic acid + H2O (R04441, EC 4.2.1.9). Catalysed by dihydroxy-acid dehydratase: HUW50_16290, ilvD (HUW50_23945).
  Pantetheine => Pantetheine 4'-phosphate. ATP + Pantetheine <=> ADP + Pantetheine 4'-phosphate (R02971, EC 2.7.1.33). Catalysed by type III pantothenate kinase: HUW50_09605.
  N-((R)-Pantothenoyl)-L-cysteine => (R)-4'-Phosphopantothenoyl-L-cysteine. ATP + N-((R)-Pantothenoyl)-L-cysteine <=> ADP + (R)-4'-Phosphopantothenoyl-L-cysteine (R04391, EC 2.7.1.33). Catalysed by type III pantothenate kinase: HUW50_09605.

## Compounds on the reference map, across all species
CoA; Pyruvate; L-Aspartate; Adenosine 3',5'-bisphosphate; L-Cysteine; beta-Alanine; Uracil; 3-Methyl-2-oxobutanoic acid; L-Valine; Acyl-carrier protein; 5,6-Dihydrouracil; (R)-Pantoate; Spermine; Pantetheine; Pantothenate; Dephospho-CoA; 2-Dehydropantoate; (R)-4-Dehydropantoate; (R)-3,3-Dimethylmalate; Pantetheine 4'-phosphate; 3-Ureidopropionate; D-4'-Phosphopantothenate; Apo-[acyl-carrier protein]; N-((R)-Pantothenoyl)-L-cysteine; (R)-2,3-Dihydroxy-3-methylbutanoate; (R)-4'-Phosphopantothenoyl-L-cysteine; 3-Aminopropanal; Pantothenol; (S)-2-Acetolactate; (R)-4-Phosphopantoate

The pathway described above: Pantothenate and CoA biosynthesis - Metabacillus elymi
KEGG pathway meku00770
Class: Metabolism > Metabolism of cofactors and vitamins

## Modules complete in this genome
  Valine/isoleucine biosynthesis, pyruvate => valine / 2-oxobutanoate => isoleucine (M00019)
  Pyrimidine degradation, uracil => beta-alanine, thymine => 3-aminoisobutanoate (M00046)
  Pantothenate biosynthesis, valine/L-aspartate => pantothenate (M00119)
  Coenzyme A biosynthesis, pantothenate => CoA (M00120)

## Related pathways
  Glycolysis / Gluconeogenesis; Pyrimidine metabolism; Alanine, aspartate and glutamate metabolism; Cysteine and methionine metabolism; Arginine and proline metabolism; beta-Alanine metabolism; Propanoate metabolism
